GMP biosynthesis in Clostridium tyrobutyricum DIVETGP

Class: Purine metabolism. Proteins placed by automatic annotation (unreviewed entries).

Sub-pathway: GMP from XMP (L-Gln route)
Step 1 of 1: GMP synthase (glutamine-hydrolyzing) (EC 6.3.5.2). Genes: guaA (CTDIVETGP_1861, W6N639)
  XMP + L-glutamine + ATP + H2O = GMP + L-glutamate + AMP + diphosphate + 2 H(+) [RHEA:11680]
